Molybdopterin biosynthesis in Arenibacter palladensis

Class: Cofactor biosynthesis. Proteins placed by automatic annotation (unreviewed entries).

Member: molybdopterin molybdotransferase (EC 2.10.1.1). Genes: SAMN03080594_102584 (A0A1M4YUY2)
  adenylyl-molybdopterin + molybdate = Mo-molybdopterin + AMP + H(+) [RHEA:35047]
Member: GTP 3',8-cyclase (EC 4.1.99.22). Genes: SAMN03080594_102580 (A0A1M4YUP7)
  GTP + AH2 + S-adenosyl-L-methionine = (8S)-3',8-cyclo-7,8-dihydroguanosine 5'-triphosphate + 5'-deoxyadenosine + L-methionine + A + H(+) [RHEA:49576]
Other members. Genes: SAMN03080594_101150 (A0A1M4T5L2)
